Glycerol fermentation in Trichophyton verrucosum HKI 0517

Class: Polyol metabolism. Proteins placed by automatic annotation (unreviewed entries).

Sub-pathway: glycerone phosphate from glycerol (oxidative route)
Step 2 of 2: glycerone kinase (EC 2.7.1.29); triokinase (EC 2.7.1.28). Genes: TRV_08068 (D4DLJ4)
  dihydroxyacetone + ATP = dihydroxyacetone phosphate + ADP + H(+) [RHEA:15773]
  D-glyceraldehyde + ATP = D-glyceraldehyde 3-phosphate + ADP + H(+) [RHEA:13941]
